IMP biosynthesis via salvage pathway in Cereibacter ovatus

Class: Purine metabolism. Proteins placed by automatic annotation (unreviewed entries).

Sub-pathway: IMP from hypoxanthine
Step 1 of 1: hypoxanthine phosphoribosyltransferase (EC 2.4.2.8). Genes: SAMN05878503_11636 (A0A285D1Q0)
  GMP + diphosphate = guanine + 5-phospho-alpha-D-ribose 1-diphosphate [RHEA:25424]
  IMP + diphosphate = hypoxanthine + 5-phospho-alpha-D-ribose 1-diphosphate [RHEA:17973]
